L-threonine biosynthesis in Amycolatopsis marina

Class: Amino-acid biosynthesis. Proteins placed by automatic annotation (unreviewed entries).

Sub-pathway: L-threonine from L-aspartate
Step 1 of 5: aspartate kinase (EC 2.7.2.4). Genes: SAMN05216266_12766 (A0A1I1CK24)
  L-aspartate + ATP = 4-phospho-L-aspartate + ADP [RHEA:23776]
Step 2 of 5: aspartate-semialdehyde dehydrogenase (EC 1.2.1.11). Genes: asd (SAMN05216266_12765, A0A1I1CGT1)
  L-aspartate 4-semialdehyde + phosphate + NADP(+) = 4-phospho-L-aspartate + NADPH + H(+) [RHEA:24284]
Step 3 of 5: homoserine dehydrogenase (EC 1.1.1.3). Genes: SAMN05216266_102192 (A0A1I0WTI4)
  L-homoserine + NAD(+) = L-aspartate 4-semialdehyde + NADH + H(+) [RHEA:15757]
  L-homoserine + NADP(+) = L-aspartate 4-semialdehyde + NADPH + H(+) [RHEA:15761]
Step 4 of 5: homoserine kinase (EC 2.7.1.39). Genes: thrB (SAMN05216266_102190, A0A1I0WU07)
  L-homoserine + ATP = O-phospho-L-homoserine + ADP + H(+) [RHEA:13985]
Step 5 of 5: threonine synthase (EC 4.2.3.1). Genes: SAMN05216266_102191 (A0A1I0WVF8)
  O-phospho-L-homoserine + H2O = L-threonine + phosphate [RHEA:10840]
